MapMan bin: Multi-process regulation > circadian clock system > evening oscillator protein (TOC1)
Species: Petunia axillaris
Database: MapMan bin assignment (PLAZA 5.0)
Identifier: 27.1.3
Parent bin: Multi-process regulation > circadian clock system

Genes assigned to this bin (1):
- Peaxi162Scf00274g00351
